3-deoxy-D-manno-octulosonate biosynthesis in Glaesserella australis

Class: Carbohydrate biosynthesis. Proteins placed by automatic annotation (unreviewed entries).

Sub-pathway: 3-deoxy-D-manno-octulosonate from D-ribulose 5-phosphate
Step 2 of 3: 3-deoxy-8-phosphooctulonate synthase (EC 2.5.1.55). Genes: kdsA (C5N92_03885, A0A328C0G1)
  D-arabinose 5-phosphate + phosphoenolpyruvate + H2O = 3-deoxy-alpha-D-manno-2-octulosonate-8-phosphate + phosphate [RHEA:14053]
